Organism: Actinidia chinensis
Source: MapMan bin assignment (PLAZA 5.0)

Genes assigned to this bin (5):
Actinidia26783, Actinidia11978, Actinidia39707, Actinidia00365, Actinidia34532

MapMan bin: Chromatin organisation > post-translational histone modification > histone lysine methylation > class-I histone methyltransferase activities > PRC2 histone methylation complex > associated protein factors > PRC2-recruiting factor (TRB)
Identifier: 12.3.3.2.1.2.1
Parent bin: Chromatin organisation > post-translational histone modification > histone lysine methylation > class-I histone methyltransferase activities > PRC2 histone methylation complex > associated protein factors
